Protein biosynthesis > ribosome biogenesis > small ribosomal subunit (SSU) > SSU processome > pre-40S ribosomal subunit nuclear assembly > UtpA module
Chenopodium quinoa, MapMan bin assignment (PLAZA 5.0)

Identifier: 17.1.3.2.1.2
Parent bin: Protein biosynthesis > ribosome biogenesis > small ribosomal subunit (SSU) > SSU processome > pre-40S ribosomal subunit nuclear assembly
Child terms with annotated genes: Protein biosynthesis > ribosome biogenesis > small ribosomal subunit (SSU) > SSU processome > pre-40S ribosomal subunit nuclear assembly > UtpA module > assembly factor (UTP4/PCN) (2); Protein biosynthesis > ribosome biogenesis > small ribosomal subunit (SSU) > SSU processome > pre-40S ribosomal subunit nuclear assembly > UtpA module > assembly factor (UTP10) (2); Protein biosynthesis > ribosome biogenesis > small ribosomal subunit (SSU) > SSU processome > pre-40S ribosomal subunit nuclear assembly > UtpA module > assembly factor (SWA1) (2)

Protein biosynthesis > ribosome biogenesis > small ribosomal subunit (SSU) > SSU processome > pre-40S ribosomal subunit nuclear assembly > UtpA module > assembly factor (UTP4/PCN) (2):
LOC110696600, LOC110728334

Protein biosynthesis > ribosome biogenesis > small ribosomal subunit (SSU) > SSU processome > pre-40S ribosomal subunit nuclear assembly > UtpA module > assembly factor (UTP10) (2):
- LOC110726749 (uncharacterized protein At3g06530-like)
- LOC110687960 (uncharacterized protein At3g06530-like)

Protein biosynthesis > ribosome biogenesis > small ribosomal subunit (SSU) > SSU processome > pre-40S ribosomal subunit nuclear assembly > UtpA module > assembly factor (SWA1) (2):
- LOC110720266 (protein SLOW WALKER 1-like)
- LOC110739003 (protein SLOW WALKER 1-like)
